# Secondary metabolism > terpenoids > carotenoid biosynthesis

Organism: Cucumis sativus L.
Source: MapMan bin assignment (PLAZA 5.0)

Secondary metabolism > terpenoids > carotenoid biosynthesis > carotenes (9):
- CsaV3_1G045650
- CsaV3_2G001370
- CsaV3_3G038300
- CsaV3_4G002690
- CsaV3_4G003370
- CsaV3_4G007560
- CsaV3_4G022080
- CsaV3_4G023380
- CsaV3_5G020340

Secondary metabolism > terpenoids > carotenoid biosynthesis > xanthophylls (9):
- CsaV3_2G010250
- CsaV3_2G016630
- CsaV3_3G007050
- CsaV3_3G017450
- CsaV3_3G020700
- CsaV3_4G002340
- CsaV3_4G007300
- CsaV3_5G002520
- CsaV3_6G040180

Secondary metabolism > terpenoids > carotenoid biosynthesis > apocarotenoids (3):
- CsaV3_3G048570
- CsaV3_4G007180
- CsaV3_7G031010

Identifier: 9.1.6
Parent bin: Secondary metabolism > terpenoids
Child terms with annotated genes: Secondary metabolism > terpenoids > carotenoid biosynthesis > carotenes (9); Secondary metabolism > terpenoids > carotenoid biosynthesis > xanthophylls (9); Secondary metabolism > terpenoids > carotenoid biosynthesis > apocarotenoids (3)
